AGORA2 Clostridium ihumii AP5: Alanine and aspartate metabolism
Organism: Clostridium ihumii AP5
6 reactions and 9 genes.

1. Alanine glyoxylate aminotransferase (irreversible) (AGTi), EC 2.6.1.44
   L-alanine + glyoxylate → Glycine + Pyruvate  (cytosol)
   Genes: unknown gene and (BN346_RS03870 or BN346_RS20210)
   MetaNetX MNXR574

2. Alanine Racemase (ALAR), EC 5.1.1.1
   L-alanine ⇌ D-alanine  (cytosol)
   Genes: BN346_RS18780
   Rhea 20252; KEGG R00401; MetaNetX MNXR95693

3. D-alanine--D-alanine ligase (EC 6.3.2.4) (ALAALA)
   2 D-alanine + ATP → ADP + D-Alanyl-D-alanine + H+ + phosphate  (cytosol)
   MetaNetX MNXR614

4. asparagine synthetase (ASNS2), EC 6.3.1.1
   L-aspartate + ATP + Ammonium → AMP + L-asparagine + H+ + Diphosphate  (cytosol)
   Genes: BN346_RS09970
   MetaNetX MNXR81756

5. L-Asparagine Amidohydrolase / Cyanoamino Acid Metabolism / Nitrogen Metabolism Ec:3.5.1.1 Ec:3.5.1.38 (r0127)
   L-asparagine + H2O → L-aspartate + Ammonium  (cytosol)
   Genes: BN346_RS19270
   MetaNetX MNXR81754

6. Aspartate Transaminase (ASPTA), EC 2.6.1.1
   2-Oxoglutarate + L-aspartate ⇌ L-glutamate + Oxaloacetate  (cytosol)
   Genes: BN346_RS09475 or BN346_RS11875 or BN346_RS01625 or BN346_RS15545
   Rhea 21827; KEGG R00355; MetaNetX MNXR96079